Organism: Nonomuraea soli. Proteins placed by automatic annotation (unreviewed entries).

Sub-pathway: L-glutamate from L-proline
Step 1 of 2: proline dehydrogenase (EC 1.5.5.2). Genes: HNR30_001277 (A0A7W0HNP1), HNR30_002637 (A0A7W0HQ58)
  L-proline + a quinone = (S)-1-pyrroline-5-carboxylate + a quinol + H(+) [RHEA:23784]
Step 2 of 2: L-glutamate gamma-semialdehyde dehydrogenase (EC 1.2.1.88). Genes: HNR30_001276 (A0A7W0CEZ3)
  L-glutamate 5-semialdehyde + NAD(+) + H2O = L-glutamate + NADH + 2 H(+) [RHEA:30235]

Pathway: L-proline degradation into L-glutamate (amino-acid degradation) in Nonomuraea soli.
